Organism: Macaca mulatta

Receptors in cell-cell communication lists:
1. NOTCH1: listed by ConnectomeDB2025; inferred from the human pair; PMID 11006133, 32820046
2. NOTCH2: listed by ConnectomeDB2025; inferred from the human pair; PMID 10958687, 32820046
3. NOTCH3: listed by ConnectomeDB2025; inferred from the human pair; PMID 11006133, 18182388

Ligand: JAG2